Peptidyl-diphthamide biosynthesis in Pyrus ussuriensis x Pyrus communis

Class: Protein modification. Proteins placed by automatic annotation (unreviewed entries).

Member: 2-(3-amino-3-carboxypropyl)histidine synthase (EC 2.5.1.108). Genes: D8674_025144 (A0A5N5HA02)
  L-histidyl-[translation elongation factor 2] + S-adenosyl-L-methionine = 2-[(3S)-amino-3-carboxypropyl]-L-histidyl-[translation elongation factor 2] + S-methyl-5'-thioadenosine + H(+) [RHEA:36783]
Member: diphthine methyl ester synthase (EC 2.1.1.314). Genes: D8674_033019 (A0A5N5HXY9)
  2-[(3S)-amino-3-carboxypropyl]-L-histidyl-[translation elongation factor 2] + 4 S-adenosyl-L-methionine = diphthine methyl ester-[translation elongation factor 2] + 4 S-adenosyl-L-homocysteine + 3 H(+) [RHEA:42652]
Other members. Genes: D8674_025027 (A0A5N5H4H7)
